Pathway: beta-Alanine metabolism - Methylobacterium mesophilicum
KEGG pathway mmes00410
Organism: Methylobacterium mesophilicum (Prokaryotes > Bacteria > Alphaproteobacteria > Methylobacterium)
The steps and any description are KEGG's general ones. This genome's genes are matched to them by orthology.
Only part of this genome's gene assignments is listed here.
Class: Metabolism > Metabolism of other amino acids

## Reactions
- Propenoyl-CoA <=> 3-Hydroxypropionyl-CoA. 3-Hydroxypropionyl-CoA <=> Propenoyl-CoA + H2O (R03045, EC 4.2.1.17). Catalysed by enoyl-CoA hydratase: MMSR116_25910; 3-hydroxyacyl-CoA dehydrogenase / enoyl-CoA hydratase / 3-hydroxybutyryl-CoA epimerase: MMSR116_10700.
- 3-Oxopropanoate <=> beta-Alanine. L-Alanine + 3-Oxopropanoate <=> Pyruvate + beta-Alanine (R00907, EC 2.6.1.18). Catalysed by beta-alanine--pyruvate transaminase: MMSR116_22735.
- 5,6-Dihydrouracil <=> 3-Ureidopropionate. 5,6-Dihydrouracil + H2O <=> 3-Ureidopropionate (R02269, EC 3.5.2.2). Catalysed by dihydropyrimidinase: hydA (MMSR116_24645).
- 3-Ureidopropionate <=> beta-Alanine. 3-Ureidopropionate + H2O <=> beta-Alanine + CO2 + Ammonia (R00905, EC 3.5.1.6). Catalysed by beta-ureidopropionase / N-carbamoyl-L-amino-acid hydrolase: MMSR116_01615, MMSR116_15515, MMSR116_18500.
- 3-Aminopropanal => beta-Alanine. 3-Aminopropanal + NAD+ + H2O <=> beta-Alanine + NADH + H+ (R00904, EC 1.2.1.3). Catalysed by aldehyde dehydrogenase (NAD+): MMSR116_11620, MMSR116_27405.
- 4-Aminobutyraldehyde => 4-Aminobutanoate. 4-Aminobutyraldehyde + NAD+ + H2O <=> 4-Aminobutanoate + NADH + H+ (R02549, EC 1.2.1.3). Catalysed by aldehyde dehydrogenase (NAD+): MMSR116_11620, MMSR116_27405.
